Pathway: Lipoic acid metabolism - Clostridium argentinense
KEGG pathway carg00785
Organism: Clostridium argentinense (Prokaryotes > Bacteria > Clostridia > Clostridium)
Projected from a reference pathway through KEGG orthologs, so not all of it need apply to this organism.
Class: Metabolism > Metabolism of cofactors and vitamins

## Glycine cleavage system (module M00621, complete in this genome)
Step 1: Glycine + Lipoylprotein <=> [Protein]-S8-aminomethyldihydrolipoyllysine + CO2 (R03425, EC 1.4.4.2). Catalysed by glycine cleavage system P protein (glycine dehydrogenase) subunit 1: RSJ17_08740; glycine cleavage system P protein (glycine dehydrogenase) subunit 2: RSJ17_08745.
Step 2: [Protein]-S8-aminomethyldihydrolipoyllysine + Tetrahydrofolate <=> Dihydrolipoylprotein + 5,10-Methylenetetrahydrofolate + Ammonia (R04125, EC 2.1.2.10). Catalysed by glycine cleavage system T protein (aminomethyltransferase): RSJ17_08730.
Step 3: Dihydrolipoylprotein <=> Lipoylprotein. Dihydrolipoylprotein + NAD+ <=> Lipoylprotein + NADH + H+ (R03815, EC 1.8.1.4). Catalysed by dihydrolipoyl dehydrogenase: RSJ17_08750.
Step 4: From the substrate of step 2: Glycine + Tetrahydrofolate => Ammonia + 5,10-Methylenetetrahydrofolate. Glycine + Tetrahydrofolate + NAD+ <=> 5,10-Methylenetetrahydrofolate + Ammonia + CO2 + NADH + H+ (R01221, EC 1.4.1.27). Catalysed by glycine cleavage system P protein (glycine dehydrogenase) subunit 1: RSJ17_08740; glycine cleavage system P protein (glycine dehydrogenase) subunit 2: RSJ17_08745; dihydrolipoyl dehydrogenase: RSJ17_08750; glycine cleavage system T protein (aminomethyltransferase): RSJ17_08730; glycine cleavage system H protein: RSJ17_08735.

## Lipoic acid biosynthesis, plants and bacteria, octanoyl-ACP => dihydrolipoyl-E2/H (module M00881, partly present)
Step 1: Octanoyl-[acp] => [Lipoyl-carrier protein E2]-N6-octanoyl-L-lysine. Reaction R12427. No gene is listed for this step.
Step 2: [Lipoyl-carrier protein E2]-N6-octanoyl-L-lysine => Enzyme N6-(dihydrolipoyl)lysine. [Lipoyl-carrier protein E2]-N6-octanoyl-L-lysine + [Fe-S] cluster scaffold protein carrying a [4Fe-4S]2+ cluster + 2 S-Adenosyl-L-methionine + 2 Reduced [2Fe-2S] ferredoxin + 8 H+ <=> Enzyme N6-(dihydrolipoyl)lysine + [Fe-S] cluster scaffold protein + 2 Hydrogen sulfide + 4 Fe2+ + 2 L-Methionine + 2 5'-Deoxyadenosine + 2 Oxidized [2Fe-2S] ferredoxin (R12423, EC 2.8.1.8). Catalysed by lipoyl synthase: RSJ17_11505.
Step 3: From the substrate of step 1: Octanoyl-[acp] => [Glycine cleavage system H]-N6-octanoyl-L-lysine. Reaction R12428. No gene is listed for this step.
Step 4: [Glycine cleavage system H]-N6-octanoyl-L-lysine => Dihydrolipoylprotein. [Glycine cleavage system H]-N6-octanoyl-L-lysine + [Fe-S] cluster scaffold protein carrying a [4Fe-4S]2+ cluster + 2 S-Adenosyl-L-methionine + 2 Reduced [2Fe-2S] ferredoxin + 8 H+ <=> Dihydrolipoylprotein + [Fe-S] cluster scaffold protein + 2 Hydrogen sulfide + 4 Fe2+ + 2 L-Methionine + 2 5'-Deoxyadenosine + 2 Oxidized [2Fe-2S] ferredoxin (R12424, EC 2.8.1.8). Catalysed by lipoyl synthase: RSJ17_11505.

## Further reactions
Enzyme N6-(dihydrolipoyl)lysine <=> Enzyme N6-(lipoyl)lysine. Enzyme N6-(dihydrolipoyl)lysine + NAD+ <=> Enzyme N6-(lipoyl)lysine + NADH + H+ (R07618, EC 1.8.1.4). Catalysed by dihydrolipoyl dehydrogenase: RSJ17_08750.
(R)-Lipoate => Lipoyl-AMP. ATP + (R)-Lipoate <=> Diphosphate + Lipoyl-AMP (R07770, EC 6.3.1.20). Catalysed by lipoate---protein ligase: RSJ17_08755.
Octanoic acid => [Lipoyl-carrier protein E2]-N6-octanoyl-L-lysine. ATP + Octanoic acid + Lipoyl-carrier protein E2 <=> [Lipoyl-carrier protein E2]-N6-octanoyl-L-lysine + AMP + Diphosphate (R12429, EC 6.3.1.20). Catalysed by lipoate---protein ligase: RSJ17_08755.
(R)-Lipoate => Lipoylprotein. ATP + (R)-Lipoate + Glycine cleavage system H <=> Lipoylprotein + AMP + Diphosphate (R12433, EC 6.3.1.20). Catalysed by lipoate---protein ligase: RSJ17_08755.
Dihydrolipoate => Dihydrolipoyl-AMP. ATP + Dihydrolipoate <=> Dihydrolipoyl-AMP + Diphosphate (R12434). Catalysed by lipoate---protein ligase: RSJ17_08755.
(R)-Lipoate => Enzyme N6-(lipoyl)lysine. ATP + (R)-Lipoate + Lipoyl-carrier protein E2 <=> Enzyme N6-(lipoyl)lysine + AMP + Diphosphate (R12449, EC 6.3.1.20). Catalysed by lipoate---protein ligase: RSJ17_08755.

## Modules complete in this genome
Glycine cleavage system (M00621)
Pyruvate oxidation, pyruvate => acetyl-CoA (M00307)
